Organism: Solanum lycopersicum
Source: TomatoCyc table of 20230103 (computationally predicted pathway/genome database)

Reactions in order:
1. prenyl diphosphate + 3-methylbut-3-en-1-yl diphosphate => geranyl diphosphate + diphosphate (EC 2.5.1.1)
   enzyme: geranyl diphosphate synthase, encoded by Solyc02g085720.1, Solyc07g064660.1, Solyc08g023470.3, Solyc09g008920.3
2. geranyl diphosphate + 3-methylbut-3-en-1-yl diphosphate => (2E,6E)-farnesyl diphosphate + diphosphate (EC 2.5.1.10)
   enzyme: farnesyl diphosphate synthase, encoded by LeFPS1 (SGN-U313326), Solyc02g085720.1, Solyc09g008920.3, Solyc10g005820.3, Solyc10g005840.4, Solyc12g015860.2
3. (2E,6E)-farnesyl diphosphate + 3-methylbut-3-en-1-yl diphosphate => geranylgeranyl diphosphate + diphosphate (EC 2.5.1.29)
   enzyme: geranylgeranyl diphosphate synthase, encoded by Solyc02g085700.1, Solyc02g085710.4, Solyc02g085720.1, Solyc04g079960.1, Solyc07g061990.3, Solyc09g008920.3, Solyc11g011240.1
4. H+ + pyruvate + D-glyceraldehyde 3-phosphate => 1-deoxy-D-xylulose 5-phosphate + CO2 (EC 2.2.1.7)
   enzyme: 1-deoxy-D-xylulose-5-phosphate synthase, encoded by Solyc01g067890.4, Solyc08g066950.3, Solyc11g010850.2
5. 1-deoxy-D-xylulose 5-phosphate + NADPH + H+ => 2-C-methyl-D-erythritol 4-phosphate + NADP+ (EC 1.1.1.267)
   enzyme: 1-deoxy-D-xylulose 5-phosphate reductoisomerase, encoded by Solyc00g160590.1, Solyc03g114340.3, Solyc06g060860.2
6. H+ + 2-C-methyl-D-erythritol 4-phosphate + CTP => 4-(cytidine 5'-diphospho)-2-C-methyl-D-erythritol + diphosphate (EC 2.7.7.60)
   enzyme: 2-C-methyl-D-erythritol 4-phosphate cytidylyltransferase, encoded by Solyc01g102820.4
7. 4-(cytidine 5'-diphospho)-2-C-methyl-D-erythritol + ATP => H+ + 2-phospho-4-(cytidine 5'-diphospho)-2-C-methyl-D-erythritol + ADP (EC 2.7.1.148)
   enzyme: 4-diphosphocytidyl-2-C-methyl-D-erythritol kinase, encoded by YchB
   enzyme: 4-(cytidine 5'-diphospho)-2-C-methyl-D-erythritol kinase, encoded by Solyc01g009010.3
8. 2-phospho-4-(cytidine 5'-diphospho)-2-C-methyl-D-erythritol => 2-C-methyl-D-erythritol-2,4-cyclodiphosphate + CMP (EC 4.6.1.12)
   enzyme: 2-C-methyl-D-erythritol 2,4-cyclodiphosphate synthase, encoded by Solyc08g081570.3
9. 2-C-methyl-D-erythritol-2,4-cyclodiphosphate + a reduced flavodoxin => (E)-4-hydroxy-3-methylbut-2-en-1-yl diphosphate + an oxidized flavodoxin + H2O + H+ (EC 1.17.7.3)
   no enzyme is linked to this step in the database
10. (E)-4-hydroxy-3-methylbut-2-en-1-yl diphosphate + 2 reduced ferredoxin [iron-sulfur] cluster + 2 H+ => 3-methylbut-3-en-1-yl diphosphate + 2 oxidized ferredoxin [iron-sulfur] cluster + H2O (EC 1.17.7.4)
   enzyme: isopentenyl-diphosphate:NAD(P)+ oxidoreductase, encoded by Solyc01g109300.3
11. 3-methylbut-3-en-1-yl diphosphate <=> prenyl diphosphate (EC 5.3.3.2)
   enzyme: isopentenyl-diphosphate Δ-isomerase, encoded by Solyc04g056390.3, Solyc05g055760.3, Solyc08g075390.4
12. (E)-4-hydroxy-3-methylbut-2-en-1-yl diphosphate + 2 reduced ferredoxin [iron-sulfur] cluster + 2 H+ => prenyl diphosphate + 2 oxidized ferredoxin [iron-sulfur] cluster + H2O (EC 1.17.7.4)
   enzyme: dimethylallyl-diphosphate:NAD(P)+ oxidoreductase, encoded by Solyc01g109300.3
   follows step 9

Genes (27): Solyc02g085720, Solyc07g064660, GPS, GGPS, LeFPS1, Solyc10g005820, Solyc10g005840, FPPS1, Solyc02g085700, Solyc02g085710, GGPS2, SppS, Solyc11g011240, DXS, Solyc08g066950, dxs2, Solyc00g160590, DXR, Solyc06g060860, Solyc01g102820, YchB, ispE, ISPF, HDR, IDI1, IDI2, IDI3

Pathway name: superpathway of geranylgeranyl diphosphate biosynthesis II (via MEP)

Identifier: PWY-5121
Synonyms: GGPP biosynthesis II (plastidic)
Pathway class: Diterpenoid Biosynthesis; Geranylgeranyl Diphosphate Biosynthesis
Sub-pathways: geranylgeranyl diphosphate biosynthesis; trans, trans-farnesyl diphosphate biosynthesis; methylerythritol phosphate pathway I
Evidence in the reference record: computational

Summary (from the reference record of this pathway):
Geranylgeranyl diphosphate (also known as geranylgeranyl pyrophosphate, or GGPP) is a crucial compound involved in the biosynthesis of a number of classes of metabolites and geranylgeranyl diphosphate is also used in posttranslational modifications of proteins (geranylgeranylation) which is important for membrane adhesion as well as the function of some proteins [PMID 11500541, 16183844]. In Arabidopsis, GGPP can be made in the cytosol, via mevalonate (shown in superpathway of geranylgeranyldiphosphate biosynthesis I (via mevalonate)) or in the plastid, via MEP, (depicted in this pathway). The GGPP made in these different locations has different fates. In plants, cytosolic GGPP is mainly used in the geranylgeranylation of proteins [PMID 12427975]. The GGPP synthesized in the plastids is an intermediate in the biosynthesis of essentail compounds such as chlorophylls, carotenoids, tocopherols, plastoquinones, and gibberellins [PMID 12427975], as well as a variety of secondary metabolites. GGPP may be synthesized from (2E,6E)-farnesyl diphosphate either by dedicated enzymes, such as the farnesyltranstransferase of Saccharomyces cerevisiae S288C, or by the action of polyprenyl transferases such as the solanesyl diphosphate synthase from Rhodobacter capsulatus or octaprenyl diphosphate synthase from Escherichia coli K12. It should be noted that the building blocks for (2E,6E)-farnesyl diphosphate are synthesized in different organisms by different pathways. While most eukaryotes and some bacteria use the mevalonate pathway I, most bacteria, as well as green algae utilize the methylerythritol phosphate pathway I (as described in the two superpathways superpathway of geranylgeranyldiphosphate biosynthesis I (via mevalonate) and superpathway of geranylgeranyl diphosphate biosynthesis II (via MEP)).
